A KEGG organism pathway
Organism: Paraburkholderia phenoliruptrix (Prokaryotes > Bacteria > Betaproteobacteria > Paraburkholderia)
Genes are placed on KEGG's reference pathway by orthology. The organism may not use every step.

Reaction sequence 1
1) Acetyl-CoA + Oxaloacetate <=> Citrate. Citrate + CoA <=> Acetyl-CoA + H2O + Oxaloacetate (R00351, EC 2.3.3.1). Catalysed by citrate synthase: BUPH_03364, BUPH_01460.
2) Citrate <=> Isocitrate. Citrate <=> cis-Aconitate + H2O (R01325, EC 4.2.1.3). Catalysed by aconitate hydratase: BUPH_04494, BUPH_01447. Then: Isocitrate <=> cis-Aconitate + H2O (R01900, EC 4.2.1.3). Catalysed by aconitate hydratase: BUPH_04494, BUPH_01447. Alternatively: Citrate <=> Isocitrate (R01324, EC 4.2.1.3). Catalysed by aconitate hydratase: BUPH_04494, BUPH_01447.
3) Isocitrate => 2-Oxoglutarate. Isocitrate + NADP+ <=> Oxalosuccinate + NADPH + H+ (R01899, EC 1.1.1.42). Catalysed by isocitrate dehydrogenase: BUPH_01121, BUPH_03350. Then: Oxalosuccinate <=> 2-Oxoglutarate + CO2 (R00268, EC 1.1.1.42). Catalysed by isocitrate dehydrogenase: BUPH_01121, BUPH_03350. Alternatively: Isocitrate + NADP+ <=> 2-Oxoglutarate + CO2 + NADPH + H+ (R00267, EC 1.1.1.42). Catalysed by isocitrate dehydrogenase: BUPH_01121, BUPH_03350.
4) 2-Oxoglutarate + Enzyme N6-(lipoyl)lysine => [Dihydrolipoyllysine-residue succinyltransferase] S-succinyldihydrolipoyllysine. 2-Oxoglutarate + Thiamin diphosphate <=> 3-Carboxy-1-hydroxypropyl-ThPP + CO2 (R00621, EC 1.2.4.2). Catalysed by 2-oxoglutarate dehydrogenase E1 component: BUPH_01906, BUPH_00932. Then: 3-Carboxy-1-hydroxypropyl-ThPP + Enzyme N6-(lipoyl)lysine <=> [Dihydrolipoyllysine-residue succinyltransferase] S-succinyldihydrolipoyllysine + Thiamin diphosphate (R03316, EC 1.2.4.2). Catalysed by 2-oxoglutarate dehydrogenase E1 component: BUPH_01906, BUPH_00932. Alternatively: 2-Oxoglutarate + Enzyme N6-(lipoyl)lysine <=> [Dihydrolipoyllysine-residue succinyltransferase] S-succinyldihydrolipoyllysine + CO2 (R01700, EC 1.2.4.2). Catalysed by 2-oxoglutarate dehydrogenase E1 component: BUPH_01906, BUPH_00932.
5) [Dihydrolipoyllysine-residue succinyltransferase] S-succinyldihydrolipoyllysine <=> Succinyl-CoA + Enzyme N6-(dihydrolipoyl)lysine. Succinyl-CoA + Enzyme N6-(dihydrolipoyl)lysine <=> CoA + [Dihydrolipoyllysine-residue succinyltransferase] S-succinyldihydrolipoyllysine (R02570, EC 2.3.1.61). Catalysed by 2-oxoglutarate dehydrogenase E2 component (dihydrolipoamide succinyltransferase): BUPH_01907.
6) Enzyme N6-(dihydrolipoyl)lysine <=> Enzyme N6-(lipoyl)lysine. Enzyme N6-(dihydrolipoyl)lysine + NAD+ <=> Enzyme N6-(lipoyl)lysine + NADH + H+ (R07618, EC 1.8.1.4). Catalysed by dihydrolipoyl dehydrogenase: BUPH_02878, BUPH_01908.
7) Succinyl-CoA <=> Succinate. ATP + Succinate + CoA <=> ADP + Orthophosphate + Succinyl-CoA (R00405, EC 6.2.1.5). Catalysed by succinyl-CoA synthetase alpha subunit: BUPH_03466; succinyl-CoA synthetase beta subunit: BUPH_03467.
8) Succinate <=> Fumarate. Quinone + Succinate <=> Hydroquinone + Fumarate (R02164, EC 1.3.5.1). Catalysed by succinate dehydrogenase flavoprotein subunit: BUPH_06765, BUPH_06764; succinate dehydrogenase iron-sulfur subunit: BUPH_06768, BUPH_06769; succinate dehydrogenase cytochrome b subunit: BUPH_06772, BUPH_01455; succinate dehydrogenase membrane anchor subunit: BUPH_06771, BUPH_01456.
9) Fumarate <=> (S)-Malate. (S)-Malate <=> Fumarate + H2O (R01082, EC 4.2.1.2). Catalysed by fumarate hydratase, class I: BUPH_01682; fumarate hydratase, class II: BUPH_03156.
10) (S)-Malate <=> Oxaloacetate. (S)-Malate + NAD+ <=> Oxaloacetate + NADH + H+ (R00342, EC 1.1.1.37). Catalysed by malate dehydrogenase: BUPH_01453.

Reaction sequence 2
1) Pyruvate + Thiamin diphosphate => 2-(alpha-Hydroxyethyl)thiamine diphosphate. Pyruvate + Thiamin diphosphate <=> 2-(alpha-Hydroxyethyl)thiamine diphosphate + CO2 (R00014, EC 1.2.4.1). Catalysed by pyruvate dehydrogenase E1 component: BUPH_02880, BUPH_03910.
2) 2-(alpha-Hydroxyethyl)thiamine diphosphate + Enzyme N6-(lipoyl)lysine <=> [Dihydrolipoyllysine-residue acetyltransferase] S-acetyldihydrolipoyllysine + Thiamin diphosphate (R03270, EC 1.2.4.1). Catalysed by pyruvate dehydrogenase E1 component: BUPH_02880, BUPH_03910.
3) [Dihydrolipoyllysine-residue acetyltransferase] S-acetyldihydrolipoyllysine <=> Acetyl-CoA + Enzyme N6-(dihydrolipoyl)lysine. Acetyl-CoA + Enzyme N6-(dihydrolipoyl)lysine <=> CoA + [Dihydrolipoyllysine-residue acetyltransferase] S-acetyldihydrolipoyllysine (R02569, EC 2.3.1.12). Catalysed by pyruvate dehydrogenase E2 component (dihydrolipoyllysine-residue acetyltransferase): BUPH_02879, acoC (BUPH_04934).
* Alternative to steps 1-3: Pyruvate => Acetyl-CoA. Pyruvate + CoA + NAD+ <=> Acetyl-CoA + CO2 + NADH + H+ (R00209, EC 1.2.1.104). Catalysed by pyruvate dehydrogenase E1 component: BUPH_02880, BUPH_03910; dihydrolipoyl dehydrogenase: BUPH_02878, BUPH_01908; pyruvate dehydrogenase E2 component (dihydrolipoyllysine-residue acetyltransferase): BUPH_02879, acoC.
4) Enzyme N6-(dihydrolipoyl)lysine <=> Enzyme N6-(lipoyl)lysine. Reaction R07618 (BUPH_02878, BUPH_01908), as in step 6 of reaction sequence 1.

Further reactions
* Oxaloacetate => Phosphoenolpyruvate. GTP + Oxaloacetate <=> GDP + Phosphoenolpyruvate + CO2 (R00431, EC 4.1.1.32). Catalysed by phosphoenolpyruvate carboxykinase (GTP): BUPH_03951.
* Oxaloacetate => Phosphoenolpyruvate. ITP + Oxaloacetate <=> IDP + Phosphoenolpyruvate + CO2 (R00726, EC 4.1.1.32). Catalysed by phosphoenolpyruvate carboxykinase (GTP): BUPH_03951.
* Pyruvate => Oxaloacetate. ATP + Pyruvate + HCO3- <=> ADP + Orthophosphate + Oxaloacetate (R00344, EC 6.4.1.1). Catalysed by pyruvate carboxylase: BUPH_08182.

Name of this pathway: Citrate cycle (TCA cycle) - Paraburkholderia phenoliruptrix
KEGG pathway bpx00020
Class: Metabolism > Carbohydrate metabolism

The citrate cycle (TCA cycle, Krebs cycle) is an important aerobic pathway for the final steps of the oxidation of carbohydrates and fatty acids. The cycle starts with acetyl-CoA, the activated form of acetate, derived from glycolysis and pyruvate oxidation for carbohydrates and from beta oxidation of fatty acids. The two-carbon acetyl group in acetyl-CoA is transferred to the four-carbon compound of oxaloacetate to form the six-carbon compound of citrate. In a series of reactions two carbons in citrate are oxidized to CO2 and the reaction pathway supplies NADH for use in the oxidative phosphorylation and other metabolic processes. The pathway also supplies important precursor metabolites including 2-oxoglutarate. At the end of the cycle the remaining four-carbon part is transformed back to oxaloacetate. According to the genome sequence data, many organisms seem to lack genes for the full cycle, but contain genes for specific segments.

Modules complete in this genome
* Citrate cycle, first carbon oxidation, oxaloacetate => 2-oxoglutarate (M00010)
* Citrate cycle, second carbon oxidation, 2-oxoglutarate => oxaloacetate (M00011)
* Gluconeogenesis, oxaloacetate => fructose-6P (M00003)
* Citrate cycle (TCA cycle, Krebs cycle) (M00009)
* Pyruvate oxidation, pyruvate => acetyl-CoA (M00307)
